Organism: Arachnia propionica. Proteins placed by automatic annotation (unreviewed entries).

Sub-pathway: isopentenyl diphosphate from 1-deoxy-D-xylulose 5-phosphate
Step 1 of 6: 1-deoxy-D-xylulose-5-phosphate reductoisomerase (EC 1.1.1.267). Genes: dxr (NCTC12967_01063, A0A3N4D2H6)
  2-C-methyl-D-erythritol 4-phosphate + NADP(+) = 1-deoxy-D-xylulose 5-phosphate + NADPH + H(+) [RHEA:13717]
Step 2 of 6: 2-C-methyl-D-erythritol 4-phosphate cytidylyltransferase (EC 2.7.7.60). Genes: ispD (NCTC12967_00658, A0A3N4CY13)
  2-C-methyl-D-erythritol 4-phosphate + CTP + H(+) = 4-CDP-2-C-methyl-D-erythritol + diphosphate [RHEA:13429]
Step 3 of 6: 4-(cytidine 5'-diphospho)-2-C-methyl-D-erythritol kinase (EC 2.7.1.148). Genes: ispE (NCTC12967_00537, A0A3S4UD54)
  4-CDP-2-C-methyl-D-erythritol + ATP = 4-CDP-2-C-methyl-D-erythritol 2-phosphate + ADP + H(+) [RHEA:18437]
Step 4 of 6: 2-C-methyl-D-erythritol 2,4-cyclodiphosphate synthase (EC 4.6.1.12). Genes: ispF (NCTC12967_00659, A0A3N4D3N0)
  4-CDP-2-C-methyl-D-erythritol 2-phosphate = 2-C-methyl-D-erythritol 2,4-cyclic diphosphate + CMP [RHEA:23864]
Step 5 of 6: (E)-4-hydroxy-3-methylbut-2-enyl-diphosphate synthase (flavodoxin) (EC 1.17.7.3). Genes: ispG (NCTC12967_01202, A0A3S4XY80)
  (2E)-4-hydroxy-3-methylbut-2-enyl diphosphate + oxidized [flavodoxin] + H2O + 2 H(+) = 2-C-methyl-D-erythritol 2,4-cyclic diphosphate + reduced [flavodoxin] [RHEA:43604]
Step 6 of 6: 4-hydroxy-3-methylbut-2-enyl diphosphate reductase (EC 1.17.7.4). Genes: ispH (NCTC12967_02577, A0A3S4Y064)
  dimethylallyl diphosphate + 2 oxidized [2Fe-2S]-[ferredoxin] + H2O = (2E)-4-hydroxy-3-methylbut-2-enyl diphosphate + 2 reduced [2Fe-2S]-[ferredoxin] + 2 H(+) [RHEA:24825]
  isopentenyl diphosphate + 2 oxidized [2Fe-2S]-[ferredoxin] + H2O = (2E)-4-hydroxy-3-methylbut-2-enyl diphosphate + 2 reduced [2Fe-2S]-[ferredoxin] + 2 H(+) [RHEA:24488]

Pathway: isopentenyl diphosphate biosynthesis via DXP pathway (isoprenoid biosynthesis) in Arachnia propionica.
